Cytoskeleton organisation > microfilament network > actin organisation > regulator protein (SCAB)
Lonicera japonica, MapMan bin assignment (PLAZA 5.0)

Identifier: 20.2.3.1
Parent bin: Cytoskeleton organisation > microfilament network > actin organisation

Genes assigned to this bin (6):
- Lj1A290G41
- Lj1C297G10
- Lj2A812T12
- Lj2A821G9
- Lj2C404G2
- Lj2C406G2
